# Fluorobenzoate degradation - Pantoea piersonii
KEGG pathway kpie00364
Organism: Pantoea piersonii (Prokaryotes > Bacteria > Enterobacteria > Pantoea)
Derived from the reference map by orthology, which does not show that the pathway is active here.
Class: Metabolism > Xenobiotics biodegradation and metabolism

Reactions:
- 5-Fluoromuconolactone => 2-Maleylacetate. 5-Fluoromuconolactone + H2O <=> 2-Maleylacetate + Hydrofluoric acid (R08120, EC 3.1.1.45). Catalysed by carboxymethylenebutenolidase: N5580_17275, N5580_20655.
- 4-Fluoromuconolactone => 2-Maleylacetate. 4-Fluoromuconolactone + H2O <=> 2-Maleylacetate + Hydrofluoric acid (R08121, EC 3.1.1.45). Catalysed by carboxymethylenebutenolidase: N5580_17275, N5580_20655.
